5,6,7,8-tetrahydromethanopterin biosynthesis in Natrarchaeobius oligotrophus

Class: Cofactor biosynthesis. Proteins placed by automatic annotation (unreviewed entries).

Member: GTP cyclohydrolase IV (EC 3.5.4.39). Genes: mptA (EA472_02710, A0A3N6MH82)
  GTP + H2O = 7,8-dihydroneopterin 2',3'-cyclic phosphate + formate + diphosphate + H(+) [RHEA:25860]
Member: beta-ribofuranosylphenol 5'-phosphate synthase (EC 2.4.2.54). Genes: EA472_17800 (A0A3N6PF01)
  5-phospho-alpha-D-ribose 1-diphosphate + 4-hydroxybenzoate + H(+) = 4-(beta-D-ribofuranosyl)phenol 5'-phosphate + CO2 + diphosphate [RHEA:48556]
